Organism: Danio rerio

Inferred computationally, by protein orthology, from the curated human pathway; names of forms and residue numbers follow that pathway's proteins.

Steps, following the curated links (steps without a link are placed after those that make their inputs):

Reaction 1: CRPPA dimer transfers cytidylyl to Rbt5P
Equation: RboP + H+ + CTP → CDP-ribitol + PPi
Takes place in: cytosol
Catalysed by: CRPPA dimer, D-ribitol-5-phosphate cytidylyltransferase activity (EC 2.7.7.40)
Where:
  RboP = D-ribitol 5-phosphate(2-)
  CRPPA dimer = complex of 2 crppa
Evidence (PubMed): 27130732, 23390185, 26687144, 27909055, 22522420
Followed by: step 2

Reaction 2: SLC35A1,4 import CDP-ribitol
Equation: CDP [Golgi lumen] + CDP-ribitol [cytosol] → CDP [cytosol] + CDP-ribitol [Golgi lumen]
Catalysed by: SLC35A1,4 [Golgi membrane], pyrimidine nucleotide transmembrane transporter activity
Where:
  SLC35A1,4 = any of slc35a1, slc35a4
Evidence (PubMed): 34015330
Followed by: step 4, step 5

Reaction 3: Glycosylated alpha-DAG1 localizes to Golgi
Equation: GalNAc-GlcNAc-Man6P-DAG1 [endoplasmic reticulum lumen] → Core M3-DAG1 [Golgi lumen]
Where:
  GalNAc-GlcNAc-Man6P-DAG1: with O-mannosyl-L-threonine at 367, O-mannosyl-L-threonine at 423, O-mannosyl-L-threonine at 481
  Core M3-DAG1: with O-mannosyl-L-threonine at 367, O-mannosyl-L-threonine at 423, O-mannosyl-L-threonine at 481
Evidence (PubMed): 15979504, 36594468, 27903609
Follows, from another pathway: POMK 6-phosphorylates mannose in GalNAc-GlcNAc-Man-DAG1
Followed by: step 4
Leads on, in another pathway, to: POMGNT1 transfers GlcNAc from UDP-GlcNAc to Man-O-Ser-DAG1

Reaction 4: FKTN transfers RboP to GalNAc-GlcNAc-ManP-DAG1
Equation: CDP-ribitol + Core M1,2,3-DAG1 → CMP + H+ + RboP-GalNAc-GlcNAc-Man6P-DAG1
Takes place in: Golgi lumen
Catalysed by: FKRP:FKTN:RXYLT1 [Golgi membrane], phosphotransferase activity, for other substituted phosphate groups (active unit: FKTN) (EC 2.7.8)
Where:
  Core M1,2,3-DAG1: with O-mannosyl-L-threonine at 423, O-mannosyl-L-threonine at 481, O-mannosyl-L-threonine at 367
  CMP = cytidine 5'-monophosphate(2-)
  RboP-GalNAc-GlcNAc-Man6P-DAG1: with O-mannosyl-L-threonine at 367, O-mannosyl-L-threonine at 423, O-mannosyl-L-threonine at 481
  FKRP:FKTN:RXYLT1 = complex of FKTN, RXYLT1, FKRP dimer
  FKRP dimer = complex of 2 FKRP, 2 Mg2+
Evidence (PubMed): 10545611, 17030669, 26923585, 27493216, 14627679, 29477842, 18195152, 17034757, 17044012, 11709191
Follows, from another pathway: POMT1:POMT2 transfers Man from Dol-P-Man to DAG1(30-653)
Followed by: step 5

Reaction 5: FKRP dimer transfers RboP to matriglycan chain
Equation: CDP-ribitol + RboP-GalNAc-GlcNAc-Man6P-DAG1 → CMP + H+ + RboP-RboP-GalNAc-GlcNAc-Man6P-DAG1
Takes place in: Golgi lumen
Catalysed by: FKRP:FKTN:RXYLT1 [Golgi membrane], phosphotransferase activity, for other substituted phosphate groups (active unit: FKRP dimer) (EC 2.7.8)
Where:
  RboP-RboP-GalNAc-GlcNAc-Man6P-DAG1: with O-mannosyl-L-threonine at 367, O-mannosyl-L-threonine at 423, O-mannosyl-L-threonine at 481
Evidence (PubMed): 11592034, 31949166, 26923585, 11741828, 15121789, 29477842
Followed by: step 6

Reaction 6: RXYLT1 transfers initial Xyl to matriglycan chain
Equation: UDP-Xyl + RboP-RboP-GalNAc-GlcNAc-Man6P-DAG1 → Xyl-RboP-RboP-GalNAc-GlcNAc-Man6P-DAG1 + H+ + UDP
Takes place in: Golgi lumen
Catalysed by: FKRP:FKTN:RXYLT1 [Golgi membrane], ribitol beta-1,4-xylosyltransferase activity (active unit: RXYLT1)
Where:
  UDP-Xyl = UDP-alpha-D-xylose(2-)
  Xyl-RboP-RboP-GalNAc-GlcNAc-Man6P-DAG1: with O-mannosyl-L-threonine at 367, O-mannosyl-L-threonine at 423, O-mannosyl-L-threonine at 481
Evidence (PubMed): 27733679, 23217329, 29477842
Followed by: step 7

Reaction 7: B4GAT1:LARGE transfers initial GlcA to matriglycan chain
Equation: Xyl-RboP-RboP-GalNAc-GlcNAc-Man6P-DAG1 + UDP-GlcA → GlcA-Xyl-RboP-RboP-GalNAc-GlcNAc-Man6P-DAG1 + H+ + UDP
Takes place in: Golgi lumen
Catalysed by: B4GAT1:LARGE [Golgi membrane], glucuronosyltransferase activity (active unit: B4GAT1:Mn2+) (EC 2.4.1.17)
Where:
  UDP-GlcA = UDP-alpha-D-glucuronate(3-)
  GlcA-Xyl-RboP-RboP-GalNAc-GlcNAc-Man6P-DAG1: with O-mannosyl-L-threonine at 367, O-mannosyl-L-threonine at 423, O-mannosyl-L-threonine at 481
  B4GAT1:LARGE = complex of LARGE1,2, B4GAT1:Mn2+
  LARGE1,2 = any of LARGE2, LARGE1
  B4GAT1:Mn2+ = complex of b4gat1, Mn2+
Evidence (PubMed): 25279699, 23359570, 19587235, 25279697
Followed by: step 8

Reaction 8: LARGE1,2 elongates matriglycan chain with Xyl
Equation: GlcA-Xyl-RboP-RboP-GalNAc-GlcNAc-Man6P-DAG1 + UDP-Xyl → H+ + UDP + Xyl-GlcA-Xyl-RboP-RboP-GalNAc-GlcNAc-Man6P-DAG1
Takes place in: Golgi lumen
Catalysed by: B4GAT1:LARGE [Golgi membrane], UDP-xylosyltransferase activity (active unit: LARGE1,2)
Where:
  Xyl-GlcA-Xyl-RboP-RboP-GalNAc-GlcNAc-Man6P-DAG1: with O-mannosyl-L-threonine at 367, O-mannosyl-L-threonine at 423, O-mannosyl-L-threonine at 481
Evidence (PubMed): 22223806, 23125099, 12966029
Followed by: step 9

Reaction 9: LARGE1,2 elongates matriglycan chain with GlcA
Equation: UDP-GlcA + Xyl-GlcA-Xyl-RboP-RboP-GalNAc-GlcNAc-Man6P-DAG1 → H+ + Matriglycan-DAG1 + UDP
Takes place in: Golgi lumen
Catalysed by: B4GAT1:LARGE [Golgi membrane], glucuronosyltransferase activity (active unit: LARGE1,2) (EC 2.4.1.17)
Where:
  Matriglycan-DAG1: with O-mannosyl-L-threonine at 367, O-mannosyl-L-threonine at 423, O-mannosyl-L-threonine at 481
Evidence (PubMed): 22223806, 23125099, 12966029
Followed by: step 10

Reaction 10: CHST10 sulfates matriglycan chain
Equation: Matriglycan-DAG1 + PAPS → 3S-Matriglycan-DAG1 + PAP + H+
Takes place in: Golgi lumen
Catalysed by: CHST10 [Golgi membrane], HNK-1 sulfotransferase activity (EC 2.8.2)
Where:
  PAPS = 3'-phosphonato-5'-adenylyl sulfate(4-)
  3S-Matriglycan-DAG1: with O-mannosyl-L-threonine at 367, O-mannosyl-L-threonine at 423, O-mannosyl-L-threonine at 481
  PAP = adenosine 3',5'-bismonophosphate(4-)
Evidence (PubMed): 38516183, 32149355
Follows, from another pathway: SLC35B2,3 exchange cytosolic PAPS with Golgi PAP

Reaction 11: POMGNT1 catalyzes FKRP:FKTN:RXYLT1 formation
Equation: FKTN + RXYLT1 + FKRP dimer → FKRP:FKTN:RXYLT1
Takes place in: Golgi membrane
Catalysed by: POMGNT1:Mn2+, enzyme activator activity
Where:
  POMGNT1:Mn2+ = complex of Mn2+, pomgnt1
Evidence (PubMed): 27493216, 17034757

Participating genes (12): F1QMH7, b4gat1, chst10, crppa, fkrp, fktn, large1, large2, pomgnt1, rxylt1, slc35a1, slc35a4

Name of the pathway: Matriglycan biosynthesis on DAG1
Reactome R-DRE-9939291

Part of: DAG1 glycosylations

Evidence (PubMed): 38516183, 30578246, 25882296